# Streptomycin biosynthesis - Geobacter sp. M21
KEGG pathway gem00521
Organism: Geobacter sp. M21 (Prokaryotes > Bacteria > Thermodesulfobacteriota > Geobacter)
Genes are placed on KEGG's reference pathway by orthology. The organism may not use every step.
Class: Metabolism > Biosynthesis of other secondary metabolites

Streptomycin is an aminocyclitol-aminoglycoside antibiotic produced by Streptomyces griseus. Streptomycin consists of aminocyclitol (streptidine), 6-deoxyhexose (streptose), and N-methyl-L-glucosamine moieties, which are formed by independent biosynthetic pathways. All of the moieties are derived from D-glucose. The streptidine moiety is synthesized via myo-inositol, which is then oxidized at C-1 and transaminated to give scyllo-inosamine. After phosphorylation, the compound is transamidinated by arginine. The same procedure is repeated at the C-3 position. The streptose moiety is made from D-glucose via a dTDP-glucose pathway. The exact biosynthetic route for the N-methyl-L-glucosamine moiety is unknown, though the biosynthetic gene cluster have been proposed.

dTDP-L-Rha biosynthesis, Glc-1P => dTDP-L-Rha (module M00793, complete in this genome)
Step 1: D-Glucose 1-phosphate => dTDP-glucose. dTTP + D-Glucose 1-phosphate <=> Diphosphate + dTDP-glucose (R02328, EC 2.7.7.24). Catalysed by glucose-1-phosphate thymidylyltransferase: GM21_1753.
Step 2: dTDP-glucose => dTDP-4-oxo-6-deoxy-D-glucose. dTDP-glucose <=> dTDP-4-oxo-6-deoxy-D-glucose + H2O (R06513, EC 4.2.1.46). Catalysed by dTDP-glucose 4,6-dehydratase: GM21_0899.
Step 3: dTDP-4-oxo-6-deoxy-D-glucose <=> dTDP-4-dehydro-beta-L-rhamnose (R06514, EC 5.1.3.13). Catalysed by dTDP-4-dehydrorhamnose 3,5-epimerase: GM21_1754.
Step 4: dTDP-4-dehydro-beta-L-rhamnose => dTDP-L-rhamnose. dTDP-L-rhamnose + NADP+ <=> dTDP-4-dehydro-beta-L-rhamnose + NADPH + H+ (R02777, EC 1.1.1.133). Catalysed by dTDP-4-dehydrorhamnose reductase: GM21_0900, GM21_3512.

Further reactions
* 1D-myo-Inositol 3-phosphate => myo-Inositol. 1D-myo-Inositol 3-phosphate + H2O <=> myo-Inositol + Orthophosphate (R01187, EC 3.1.3.25). Catalysed by myo-inositol-1(or 4)-monophosphatase: GM21_2706.
* D-Glucose => D-Glucose 6-phosphate. ATP + D-Glucose <=> ADP + D-Glucose 6-phosphate (R00299, EC 2.7.1.2). Catalysed by glucokinase: GM21_2219; glucokinase: GM21_2957.

Modules complete in this genome
* dTDP-L-Rha biosynthesis, Glc-1P => dTDP-L-Rha (M00793)
